Organism: Blautia faecicola. Proteins placed by automatic annotation (unreviewed entries).

Member: glycerol-3-phosphate dehydrogenase [NAD(P)(+)] (EC 1.1.1.94); glycerol-3-phosphate dehydrogenase (NAD(+)) (EC 1.1.1.8). Genes: gpsA (ETP43_07000, A0A4Q1RH72)
  sn-glycerol 3-phosphate + NAD(+) = dihydroxyacetone phosphate + NADH + H(+) [RHEA:11092]
  sn-glycerol 3-phosphate + NADP(+) = dihydroxyacetone phosphate + NADPH + H(+) [RHEA:11096]

Pathway: glycerophospholipid metabolism (membrane lipid metabolism) in Blautia faecicola.
